XMP biosynthesis via de novo pathway in Legionella shakespearei DSM 23087

Class: Purine metabolism. Proteins placed by automatic annotation (unreviewed entries).

Sub-pathway: XMP from IMP
Step 1 of 1: IMP dehydrogenase (EC 1.1.1.205). Genes: guaB (Lsha_0800, A0A0W0Z1W8)
  IMP + NAD(+) + H2O = XMP + NADH + H(+) [RHEA:11708]
